Glycogen biosynthesis in Devosia ginsengisoli

Class: Glycan biosynthesis. Proteins placed by automatic annotation (unreviewed entries).

Member: glucose-1-phosphate adenylyltransferase (EC 2.7.7.27). Genes: glgC (FPZ08_09675, A0A5B8LSH8)
  alpha-D-glucose 1-phosphate + ATP + H(+) = ADP-alpha-D-glucose + diphosphate [RHEA:12120]
Member: starch synthase (EC 2.4.1.21). Genes: glgA (FPZ08_09670, A0A5B8LXM1)
  [(1->4)-alpha-D-glucosyl](n) + ADP-alpha-D-glucose = [(1->4)-alpha-D-glucosyl](n+1) + ADP + H(+) [RHEA:18189]
Other members. Genes: glgB (FPZ08_09680, A0A5B8LRS7)
